A KEGG organism pathway
Organism: Mycobacterium ostraviense (Prokaryotes > Bacteria > Actinomycetota > Mycobacterium)
Genes are placed on KEGG's reference pathway by orthology. The organism may not use every step.
Only part of this genome's gene assignments is listed here.

## Reactions
* L-4-Hydroxyphenylglycine + L-Arginine + L-Serine => Nocardicin G. 5 ATP + 3 L-4-Hydroxyphenylglycine + L-Arginine + L-Serine + H2O <=> 5 AMP + 5 Diphosphate + Nocardicin G + L-4-Hydroxyphenylglycyl-L-arginine (R10880). Catalysed by MbtH protein: LTS72_04090.
* L-Aspartate => 4-Phospho-L-aspartate. ATP + L-Aspartate <=> ADP + 4-Phospho-L-aspartate (R00480, EC 2.7.2.4). Catalysed by aspartate kinase: LTS72_26750.
* Sulfate => Adenylyl sulfate. ATP + Sulfate <=> Diphosphate + Adenylyl sulfate (R00529, EC 2.7.7.4). Catalysed by bifunctional enzyme CysN/CysC: cysC (LTS72_04695).

## Other genes on the map
* LTS72_26755: aspartate-semialdehyde dehydrogenase [K00133; EC 1.2.1.11]

This pathway is Monobactam biosynthesis - Mycobacterium ostraviense.
KEGG pathway mot00261
Class: Metabolism > Biosynthesis of other secondary metabolites

Monobactams are beta-lactam antibiotics containing a monocyclic beta-lactam nucleus, which is structurally different from penicillin and cephalosporin core structures with another fused ring. This diagram shows biosynthesis of nocardicin A, a naturally occurring monobactam, via the pentapeptide formed by condensation of L-4-hydroxyphenylglycine (L-pHPG), L-arginine and L-serine. Other naturally occurring monobactams are also shown but the biosynthetic pathway is not yet fully characterized. Sulfazecin and other 3-aminomonobactamic acid derivatives are derived from serine or threonine, and tabtoxinine-beta-lactam is a phytotoxin. Aztreonam, a synthetic monobactam originally isolated as SQ 26,180 from Chromobacterium violaceum, is the first clinically used monobactam.
